AMP biosynthesis via de novo pathway in Salipaludibacillus aurantiacus

Class: Purine metabolism. Proteins placed by automatic annotation (unreviewed entries).

Sub-pathway: AMP from IMP
Step 1 of 2: adenylosuccinate synthase (EC 6.3.4.4). Genes: purA (SAMN05518684_11190, A0A1H9VLM8)
  IMP + L-aspartate + GTP = N(6)-(1,2-dicarboxyethyl)-AMP + GDP + phosphate + 2 H(+) [RHEA:15753]
Step 2 of 2: adenylosuccinate lyase (EC 4.3.2.2). Genes: SAMN05518684_10679 (A0A1H9TU46)
  (2S)-2-[5-amino-1-(5-phospho-beta-D-ribosyl)imidazole-4-carboxamido]succinate = 5-amino-1-(5-phospho-beta-D-ribosyl)imidazole-4-carboxamide + fumarate [RHEA:23920]
  N(6)-(1,2-dicarboxyethyl)-AMP = fumarate + AMP [RHEA:16853]
